Pathway: Fatty acid biosynthesis - Streptococcus pasteurianus
KEGG pathway stb00061
Organism: Streptococcus pasteurianus (Prokaryotes > Bacteria > Bacilli > Streptococcus)
Projected from a reference pathway through KEGG orthologs, so not all of it need apply to this organism.
Class: Metabolism > Lipid metabolism

Fatty acid biosynthesis, elongation (module M00083, complete in this genome)
(1) Acetyl-[acyl-carrier protein] + Malonyl-[acyl-carrier protein] => Acetoacetyl-[acp]. Acetyl-[acyl-carrier protein] + Malonyl-[acyl-carrier protein] <=> Acetoacetyl-[acp] + CO2 + Acyl-carrier protein (R04355, EC 2.3.1.179). Catalysed by 3-oxoacyl-[acyl-carrier-protein] synthase II: fabF (SGPB_0293).
(2) Acetoacetyl-[acp] <=> (3R)-3-Hydroxybutanoyl-[acyl-carrier protein]. (3R)-3-Hydroxybutanoyl-[acyl-carrier protein] + NADP+ <=> Acetoacetyl-[acp] + NADPH + H+ (R04533, EC 1.1.1.100). Catalysed by 3-oxoacyl-[acyl-carrier protein] reductase: fabG.1 (SGPB_0292), fabG.2 (SGPB_1540).
(3) (3R)-3-Hydroxybutanoyl-[acyl-carrier protein] <=> But-2-enoyl-[acyl-carrier protein]. (3R)-3-Hydroxybutanoyl-[acyl-carrier protein] <=> But-2-enoyl-[acyl-carrier protein] + H2O (R04428, EC 4.2.1.59). Catalysed by 3-hydroxyacyl-[acyl-carrier-protein] dehydratase: fabZ (SGPB_0295).
(4) But-2-enoyl-[acyl-carrier protein] <=> Butyryl-[acp]. Butyryl-[acp] + NAD+ <=> But-2-enoyl-[acyl-carrier protein] + NADH + H+ (R04429, EC 1.3.1.9). Catalysed by enoyl-[acyl-carrier protein] reductase II: fabK (SGPB_0290).
(5) Butyryl-[acp] + Malonyl-[acyl-carrier protein] => 3-Oxohexanoyl-[acp]. Butyryl-[acp] + Malonyl-[acyl-carrier protein] <=> 3-Oxohexanoyl-[acp] + CO2 + Acyl-carrier protein (R04952, EC 2.3.1.179). Catalysed by 3-oxoacyl-[acyl-carrier-protein] synthase II: fabF.
(6) 3-Oxohexanoyl-[acp] <=> (3R)-3-Hydroxyhexanoyl-[acyl-carrier protein]. (3R)-3-Hydroxyhexanoyl-[acyl-carrier protein] + NADP+ <=> 3-Oxohexanoyl-[acp] + NADPH + H+ (R04953, EC 1.1.1.100). Catalysed by 3-oxoacyl-[acyl-carrier protein] reductase: fabG.1, fabG.2.
(7) (3R)-3-Hydroxyhexanoyl-[acyl-carrier protein] <=> trans-Hex-2-enoyl-[acp]. (3R)-3-Hydroxyhexanoyl-[acyl-carrier protein] <=> trans-Hex-2-enoyl-[acp] + H2O (R04954, EC 4.2.1.59). Catalysed by 3-hydroxyacyl-[acyl-carrier-protein] dehydratase: fabZ.
(8) trans-Hex-2-enoyl-[acp] <=> Hexanoyl-[acp]. Hexanoyl-[acp] + NAD+ <=> trans-Hex-2-enoyl-[acp] + NADH + H+ (R04955, EC 1.3.1.9). Catalysed by enoyl-[acyl-carrier protein] reductase II: fabK.
(9) Hexanoyl-[acp] + Malonyl-[acyl-carrier protein] => 3-Oxooctanoyl-[acp]. Hexanoyl-[acp] + Malonyl-[acyl-carrier protein] <=> 3-Oxooctanoyl-[acp] + CO2 + Acyl-carrier protein (R04957, EC 2.3.1.179). Catalysed by 3-oxoacyl-[acyl-carrier-protein] synthase II: fabF.
(10) 3-Oxooctanoyl-[acp] <=> (3R)-3-Hydroxyoctanoyl-[acyl-carrier protein]. (3R)-3-Hydroxyoctanoyl-[acyl-carrier protein] + NADP+ <=> 3-Oxooctanoyl-[acp] + NADPH + H+ (R04536, EC 1.1.1.100). Catalysed by 3-oxoacyl-[acyl-carrier protein] reductase: fabG.1, fabG.2.
(11) (3R)-3-Hydroxyoctanoyl-[acyl-carrier protein] <=> trans-Oct-2-enoyl-[acp]. (3R)-3-Hydroxyoctanoyl-[acyl-carrier protein] <=> trans-Oct-2-enoyl-[acp] + H2O (R04537, EC 4.2.1.59). Catalysed by 3-hydroxyacyl-[acyl-carrier-protein] dehydratase: fabZ.
(12) trans-Oct-2-enoyl-[acp] <=> Octanoyl-[acp]. Octanoyl-[acp] + NAD+ <=> trans-Oct-2-enoyl-[acp] + NADH + H+ (R04958, EC 1.3.1.9). Catalysed by enoyl-[acyl-carrier protein] reductase II: fabK.
(13) Octanoyl-[acp] + Malonyl-[acyl-carrier protein] => 3-Oxodecanoyl-[acp]. Octanoyl-[acp] + Malonyl-[acyl-carrier protein] <=> 3-Oxodecanoyl-[acp] + CO2 + Acyl-carrier protein (R04960, EC 2.3.1.179). Catalysed by 3-oxoacyl-[acyl-carrier-protein] synthase II: fabF.
(14) 3-Oxodecanoyl-[acp] <=> (3R)-3-Hydroxydecanoyl-[acyl-carrier protein]. (3R)-3-Hydroxydecanoyl-[acyl-carrier protein] + NADP+ <=> 3-Oxodecanoyl-[acp] + NADPH (R04534, EC 1.1.1.100). Catalysed by 3-oxoacyl-[acyl-carrier protein] reductase: fabG.1, fabG.2.
(15) (3R)-3-Hydroxydecanoyl-[acyl-carrier protein] <=> trans-Dec-2-enoyl-[acp]. (3R)-3-Hydroxydecanoyl-[acyl-carrier protein] <=> trans-Dec-2-enoyl-[acp] + H2O (R04535, EC 4.2.1.59). Catalysed by 3-hydroxyacyl-[acyl-carrier-protein] dehydratase: fabZ.
(16) trans-Dec-2-enoyl-[acp] <=> Decanoyl-[acp]. Decanoyl-[acp] + NAD+ <=> trans-Dec-2-enoyl-[acp] + NADH + H+ (R04961, EC 1.3.1.9). Catalysed by enoyl-[acyl-carrier protein] reductase II: fabK.
(17) Decanoyl-[acp] + Malonyl-[acyl-carrier protein] => 3-Oxododecanoyl-[acp]. Decanoyl-[acp] + Malonyl-[acyl-carrier protein] <=> 3-Oxododecanoyl-[acp] + CO2 + Acyl-carrier protein (R04963, EC 2.3.1.179). Catalysed by 3-oxoacyl-[acyl-carrier-protein] synthase II: fabF.
(18) 3-Oxododecanoyl-[acp] <=> (3R)-3-Hydroxydodecanoyl-[acyl-carrier protein]. (3R)-3-Hydroxydodecanoyl-[acyl-carrier protein] + NADP+ <=> 3-Oxododecanoyl-[acp] + NADPH + H+ (R04964, EC 1.1.1.100). Catalysed by 3-oxoacyl-[acyl-carrier protein] reductase: fabG.1, fabG.2.
(19) (3R)-3-Hydroxydodecanoyl-[acyl-carrier protein] <=> trans-Dodec-2-enoyl-[acp]. (3R)-3-Hydroxydodecanoyl-[acyl-carrier protein] <=> trans-Dodec-2-enoyl-[acp] + H2O (R04965, EC 4.2.1.59). Catalysed by 3-hydroxyacyl-[acyl-carrier-protein] dehydratase: fabZ.
(20) trans-Dodec-2-enoyl-[acp] <=> Dodecanoyl-[acyl-carrier protein]. Dodecanoyl-[acyl-carrier protein] + NAD+ <=> trans-Dodec-2-enoyl-[acp] + NADH + H+ (R04724, EC 1.3.1.9). Catalysed by enoyl-[acyl-carrier protein] reductase II: fabK.
(21) Dodecanoyl-[acyl-carrier protein] + Malonyl-[acyl-carrier protein] => 3-Oxotetradecanoyl-[acp]. Dodecanoyl-[acyl-carrier protein] + Malonyl-[acyl-carrier protein] <=> 3-Oxotetradecanoyl-[acp] + CO2 + Acyl-carrier protein (R04726, EC 2.3.1.179). Catalysed by 3-oxoacyl-[acyl-carrier-protein] synthase II: fabF.
(22) 3-Oxotetradecanoyl-[acp] <=> (3R)-3-Hydroxytetradecanoyl-[acyl-carrier protein]. (3R)-3-Hydroxytetradecanoyl-[acyl-carrier protein] + NADP+ <=> 3-Oxotetradecanoyl-[acp] + NADPH + H+ (R04566, EC 1.1.1.100). Catalysed by 3-oxoacyl-[acyl-carrier protein] reductase: fabG.1, fabG.2.
(23) (3R)-3-Hydroxytetradecanoyl-[acyl-carrier protein] <=> trans-Tetradec-2-enoyl-[acp]. (3R)-3-Hydroxytetradecanoyl-[acyl-carrier protein] <=> trans-Tetradec-2-enoyl-[acp] + H2O (R04568, EC 4.2.1.59). Catalysed by 3-hydroxyacyl-[acyl-carrier-protein] dehydratase: fabZ.
(24) trans-Tetradec-2-enoyl-[acp] <=> Tetradecanoyl-[acp]. Tetradecanoyl-[acp] + NAD+ <=> trans-Tetradec-2-enoyl-[acp] + NADH + H+ (R04966, EC 1.3.1.9). Catalysed by enoyl-[acyl-carrier protein] reductase II: fabK.
(25) Tetradecanoyl-[acp] + Malonyl-[acyl-carrier protein] => 3-Oxohexadecanoyl-[acp]. Tetradecanoyl-[acp] + Malonyl-[acyl-carrier protein] <=> 3-Oxohexadecanoyl-[acp] + CO2 + Acyl-carrier protein (R04968, EC 2.3.1.179). Catalysed by 3-oxoacyl-[acyl-carrier-protein] synthase II: fabF.
(26) 3-Oxohexadecanoyl-[acp] <=> (3R)-3-Hydroxypalmitoyl-[acyl-carrier protein]. (3R)-3-Hydroxypalmitoyl-[acyl-carrier protein] + NADP+ <=> 3-Oxohexadecanoyl-[acp] + NADPH + H+ (R04543, EC 1.1.1.100). Catalysed by 3-oxoacyl-[acyl-carrier protein] reductase: fabG.1, fabG.2.
(27) (3R)-3-Hydroxypalmitoyl-[acyl-carrier protein] <=> trans-Hexadec-2-enoyl-[acp]. (3R)-3-Hydroxypalmitoyl-[acyl-carrier protein] <=> trans-Hexadec-2-enoyl-[acp] + H2O (R04544, EC 4.2.1.59). Catalysed by 3-hydroxyacyl-[acyl-carrier-protein] dehydratase: fabZ.
(28) trans-Hexadec-2-enoyl-[acp] <=> Hexadecanoyl-[acp]. Hexadecanoyl-[acp] + NAD+ <=> trans-Hexadec-2-enoyl-[acp] + NADH + H+ (R04969, EC 1.3.1.9). Catalysed by enoyl-[acyl-carrier protein] reductase II: fabK.

Fatty acid biosynthesis, initiation (module M00082, complete in this genome)
(1) Acetyl-CoA <=> Malonyl-CoA. ATP + Acetyl-CoA + HCO3- <=> ADP + Orthophosphate + Malonyl-CoA (R00742, EC 6.4.1.2). Catalysed by acetyl-CoA carboxylase, biotin carboxylase subunit: accC (SGPB_0296); acetyl-CoA carboxylase carboxyl transferase subunit alpha: accA (SGPB_0298); acetyl-CoA carboxylase carboxyl transferase subunit beta: accD (SGPB_0297); acetyl-CoA carboxylase biotin carboxyl carrier protein: accB (SGPB_0294).
(2) Malonyl-CoA => Malonyl-[acyl-carrier protein]. Malonyl-CoA + Acyl-carrier protein <=> CoA + Malonyl-[acyl-carrier protein] (R01626, EC 2.3.1.39). Catalysed by [acyl-carrier-protein] S-malonyltransferase: fabD (SGPB_0291).
(3) From the substrate of step 1: Acetyl-CoA => Acetyl-[acyl-carrier protein]. Reaction R01624. No gene is listed for this step.
(4) Acetyl-[acyl-carrier protein] + Malonyl-[acyl-carrier protein] => Acetoacetyl-[acp]. Reaction R04355 (fabF), as in step 1 of module M00083.
Alternative to steps 3-4: Acetyl-CoA + Malonyl-[acyl-carrier protein] => Acetoacetyl-[acp]. Acetyl-CoA + Malonyl-[acyl-carrier protein] <=> Acetoacetyl-[acp] + CoA + CO2 (R10707, EC 2.3.1.180). Catalysed by 3-oxoacyl-[acyl-carrier-protein] synthase III: fabH (SGPB_0288).

Further reactions
Acyl-[acyl-carrier protein] + Malonyl-[acyl-carrier protein] => 3-Oxoacyl-[acyl-carrier protein]. Acyl-[acyl-carrier protein] + Malonyl-[acyl-carrier protein] <=> 3-Oxoacyl-[acyl-carrier protein] + CO2 + Acyl-carrier protein (R02768, EC 2.3.1.179). Catalysed by 3-oxoacyl-[acyl-carrier-protein] synthase II: fabF.
3-Oxoacyl-[acyl-carrier protein] <=> (3R)-3-Hydroxyacyl-[acyl-carrier protein]. (3R)-3-Hydroxyacyl-[acyl-carrier protein] + NADP+ <=> 3-Oxoacyl-[acyl-carrier protein] + NADPH + H+ (R02767, EC 1.1.1.100). Catalysed by 3-oxoacyl-[acyl-carrier protein] reductase: fabG.1, fabG.2.
(3R)-3-Hydroxyacyl-[acyl-carrier protein] <=> trans-2,3-Dehydroacyl-[acyl-carrier protein]. (3R)-3-Hydroxyacyl-[acyl-carrier protein] <=> trans-2,3-Dehydroacyl-[acyl-carrier protein] + H2O (R10208, EC 4.2.1.59). Catalysed by 3-hydroxyacyl-[acyl-carrier-protein] dehydratase: fabZ.
trans-2,3-Dehydroacyl-[acyl-carrier protein] <=> Acyl-[acyl-carrier protein]. Acyl-[acyl-carrier protein] + NAD+ <=> trans-2,3-Dehydroacyl-[acyl-carrier protein] + NADH + H+ (R01403, EC 1.3.1.9). Catalysed by enoyl-[acyl-carrier protein] reductase II: fabK.
Hexadecanoyl-[acp] + Malonyl-[acyl-carrier protein] => 3-Oxostearoyl-[acp]. Hexadecanoyl-[acp] + Malonyl-[acyl-carrier protein] <=> 3-Oxostearoyl-[acp] + Acyl-carrier protein + CO2 (R07762, EC 2.3.1.179). Catalysed by 3-oxoacyl-[acyl-carrier-protein] synthase II: fabF.
3-Oxostearoyl-[acp] <=> (3R)-3-Hydroxyoctadecanoyl-[acyl-carrier protein]. 3-Oxostearoyl-[acp] + NADPH + H+ <=> (3R)-3-Hydroxyoctadecanoyl-[acyl-carrier protein] + NADP+ (R07763, EC 1.1.1.100). Catalysed by 3-oxoacyl-[acyl-carrier protein] reductase: fabG.1, fabG.2.
(3R)-3-Hydroxyoctadecanoyl-[acyl-carrier protein] <=> (2E)-Octadecenoyl-[acp]. (3R)-3-Hydroxyoctadecanoyl-[acyl-carrier protein] <=> (2E)-Octadecenoyl-[acp] + H2O (R07764, EC 2.3.1.-, 4.2.1.-). Catalysed by 3-hydroxyacyl-[acyl-carrier-protein] dehydratase: fabZ.
(2E)-Octadecenoyl-[acp] <=> Octadecanoyl-[acyl-carrier protein]. (2E)-Octadecenoyl-[acp] + NADH + H+ <=> Octadecanoyl-[acyl-carrier protein] + NAD+ (R07765, EC 1.3.1.9). Catalysed by enoyl-[acyl-carrier protein] reductase II: fabK.
trans-Dec-2-enoyl-[acp] <=> cis-Dec-3-enoyl-[acp] (R07639, EC 5.3.3.14). Catalysed by trans-2-decenoyl-[acyl-carrier protein] isomerase: paaG (SGPB_0286).

Other genes on the map
acpA (SGPB_0026): acyl carrier protein [K02078]
acpB (SGPB_0289): acyl carrier protein [K02078]

Modules complete in this genome
Fatty acid biosynthesis, initiation (M00082)
Fatty acid biosynthesis, elongation (M00083)
